# RNA biosynthesis > transcriptional regulation > AHL transcription factor superfamily > clade-B transcription factor (AHL)

Organism: Selaginella moellendorffii
Source: MapMan bin assignment (PLAZA 5.0)

Genes assigned to this bin (2):
- SMO144G0060
- SMO118G0320

Identifier: 15.5.8.2
Parent bin: RNA biosynthesis > transcriptional regulation > AHL transcription factor superfamily
